Organism: Oryza punctata
Source: PlantRegMap
Method: promoter scan with the factor's binding motif, no further support

Genes with the motif in their promoter (308):
EPlOPUG00000000430, EPlOPUG00000000432, EPlOPUG00000000729, EPlOPUG00000000730, EPlOPUG00000000872, EPlOPUG00000000902, EPlOPUG00000001034, EPlOPUG00000001081, EPlOPUG00000001491, EPlOPUG00000001553, EPlOPUG00000001649, EPlOPUG00000001691, EPlOPUG00000002072, EPlOPUG00000002585, EPlOPUG00000002586, EPlOPUG00000003560, EPlOPUG00000003916, EPlOPUG00000003994, EPlOPUG00000004828, EPlOPUG00000005076, OPUNC01G00720, OPUNC01G01940, OPUNC01G02830, OPUNC01G05860, OPUNC01G06810,
OPUNC01G10370, OPUNC01G11360, OPUNC01G11640, OPUNC01G12250, OPUNC01G12380, OPUNC01G17630, OPUNC01G18840, OPUNC01G19500, OPUNC01G20480, OPUNC01G22920, OPUNC01G23780, OPUNC01G25240, OPUNC01G25250, OPUNC01G26920, OPUNC01G28180, OPUNC01G28800, OPUNC01G29130, OPUNC01G30620, OPUNC01G31210, OPUNC01G32820, OPUNC01G32980, OPUNC01G32990, OPUNC01G35980, OPUNC01G36990, OPUNC01G37640,
OPUNC01G39930, OPUNC01G42320, OPUNC01G43080, OPUNC02G00210, OPUNC02G00930, OPUNC02G01520, OPUNC02G01630, OPUNC02G01970, OPUNC02G02430, OPUNC02G04140, OPUNC02G04150, OPUNC02G04550, OPUNC02G05640, OPUNC02G06180, OPUNC02G07160, OPUNC02G07220, OPUNC02G10260, OPUNC02G10680, OPUNC02G12250, OPUNC02G12890, OPUNC02G13010, OPUNC02G15760, OPUNC02G16320, OPUNC02G16750, OPUNC02G17320,
OPUNC02G17800, OPUNC02G19570, OPUNC02G20160, OPUNC02G20850, OPUNC02G23080, OPUNC02G23340, OPUNC02G23840, OPUNC02G24570, OPUNC02G25180, OPUNC02G25430, OPUNC02G25490, OPUNC02G28970, OPUNC02G35080, OPUNC02G35360, OPUNC03G01690, OPUNC03G02300, OPUNC03G03120, OPUNC03G03130, OPUNC03G03310, OPUNC03G03320, OPUNC03G04370, OPUNC03G06020, OPUNC03G08690, OPUNC03G13440, OPUNC03G15640,
OPUNC03G15900, OPUNC03G16460, OPUNC03G19210, OPUNC03G19850, OPUNC03G20860, OPUNC03G20880, OPUNC03G21760, OPUNC03G22260, OPUNC03G24720, OPUNC03G25480, OPUNC03G26780, OPUNC03G26820, OPUNC03G26830, OPUNC03G27380, OPUNC03G28670, OPUNC03G29680, OPUNC03G30920, OPUNC03G33620, OPUNC03G35990, OPUNC03G36360, OPUNC03G36560, OPUNC03G36860, OPUNC03G38990, OPUNC04G00140, OPUNC04G00380,
OPUNC04G00390, OPUNC04G00540, OPUNC04G00700, OPUNC04G02290, OPUNC04G02680, OPUNC04G03850, OPUNC04G04790, OPUNC04G09250, OPUNC04G09660, OPUNC04G09990, OPUNC04G10570, OPUNC04G10740, OPUNC04G11680, OPUNC04G12300, OPUNC04G13370, OPUNC04G13450, OPUNC04G16370, OPUNC04G18030, OPUNC04G18050, OPUNC04G18100, OPUNC04G18360, OPUNC04G18890, OPUNC04G20570, OPUNC04G21220, OPUNC04G21300,
OPUNC05G00570, OPUNC05G01070, OPUNC05G02430, OPUNC05G03920, OPUNC05G04890, OPUNC05G05720, OPUNC05G09200, OPUNC05G11820, OPUNC05G13450, OPUNC05G17740, OPUNC05G22380, OPUNC05G22580, OPUNC05G23500, OPUNC05G23520, OPUNC05G24860, OPUNC05G25100, OPUNC06G00440, OPUNC06G00880, OPUNC06G00950, OPUNC06G03150, OPUNC06G06060, OPUNC06G06740, OPUNC06G06850, OPUNC06G08540, OPUNC06G10250,
OPUNC06G10340, OPUNC06G11320, OPUNC06G11650, OPUNC06G15640, OPUNC06G15950, OPUNC06G16660, OPUNC06G17090, OPUNC06G17900, OPUNC06G19130, OPUNC06G19500, OPUNC06G20090, OPUNC06G20720, OPUNC06G25490, OPUNC07G01730, OPUNC07G03980, OPUNC07G04290, OPUNC07G05920, OPUNC07G06530, OPUNC07G06980, OPUNC07G07300, OPUNC07G07660, OPUNC07G08450, OPUNC07G08670, OPUNC07G09160, OPUNC07G09330,
OPUNC07G10620, OPUNC07G11630, OPUNC07G11640, OPUNC07G11660, OPUNC07G11670, OPUNC07G15310, OPUNC07G16080, OPUNC07G17000, OPUNC07G17360, OPUNC07G20390, OPUNC07G21500, OPUNC07G21880, OPUNC07G24360, OPUNC08G00510, OPUNC08G00820, OPUNC08G01510, OPUNC08G01520, OPUNC08G02680, OPUNC08G03950, OPUNC08G04690, OPUNC08G05730, OPUNC08G06830, OPUNC08G06940, OPUNC08G07770, OPUNC08G10630,
OPUNC08G11810, OPUNC08G12150, OPUNC08G12330, OPUNC08G13290, OPUNC08G13800, OPUNC08G14540, OPUNC08G14910, OPUNC08G14980, OPUNC08G17690, OPUNC08G20160, OPUNC08G21600, OPUNC09G01030, OPUNC09G01460, OPUNC09G02710, OPUNC09G04460, OPUNC09G09110, OPUNC09G10920, OPUNC09G12150, OPUNC09G14950, OPUNC10G00070, OPUNC10G01670, OPUNC10G02810, OPUNC10G04830, OPUNC10G05220, OPUNC10G05450,
OPUNC10G05720, OPUNC10G06200, OPUNC10G09080, OPUNC10G09720, OPUNC10G10180, OPUNC10G10840, OPUNC10G11080, OPUNC10G11090, OPUNC10G12600, OPUNC10G13220, OPUNC10G14680, OPUNC10G14690, OPUNC10G15980, OPUNC10G16980, OPUNC11G01010, OPUNC11G02130, OPUNC11G02840, OPUNC11G03640, OPUNC11G04080, OPUNC11G04380, OPUNC11G04880, OPUNC11G06030, OPUNC11G06200, OPUNC11G07250, OPUNC11G07420,
OPUNC11G10100, OPUNC11G11590, OPUNC11G13720, OPUNC11G15890, OPUNC11G16180, OPUNC11G16710, OPUNC11G18180, OPUNC11G19830, OPUNC12G00630, OPUNC12G04390, OPUNC12G04970, OPUNC12G08150, OPUNC12G08370, OPUNC12G08530, OPUNC12G08570, OPUNC12G09000, OPUNC12G10230, OPUNC12G10550, OPUNC12G11440, OPUNC12G12200, OPUNC12G12440, OPUNC12G12690, OPUNC12G13000, OPUNC12G13210, OPUNC12G14510,
OPUNC12G15230, OPUNC12G15240, OPUNC12G15380, OPUNC12G15410, OPUNC12G16220, OPUNC12G16650, OPUNC12G17800, OPUNC12G17880

Regulon: OPUNC02G23900 targets
